L-histidine biosynthesis in Fusarium culmorum

Class: Amino-acid biosynthesis. Proteins placed by automatic annotation (unreviewed entries).

Sub-pathway: L-histidine from 5-phospho-alpha-D-ribose 1-diphosphate
Step 1 of 9: ATP phosphoribosyltransferase (EC 2.4.2.17). Genes: FCULG_00004079 (A0A2T4H7A3)
  1-(5-phospho-beta-D-ribosyl)-ATP + diphosphate = 5-phospho-alpha-D-ribose 1-diphosphate + ATP [RHEA:18473]
Step 5 of 9: imidazole glycerol-phosphate synthase (EC 4.3.2.10); glutaminase (EC 3.5.1.2). Genes: FCULG_00009736 (A0A2T4GGX6)
  5-[(5-phospho-1-deoxy-D-ribulos-1-ylimino)methylamino]-1-(5-phospho-beta-D-ribosyl)imidazole-4-carboxamide + L-glutamine = D-erythro-1-(imidazol-4-yl)glycerol 3-phosphate + 5-amino-1-(5-phospho-beta-D-ribosyl)imidazole-4-carboxamide + L-glutamate + H(+) [RHEA:24793]
  L-glutamine + H2O = L-glutamate + NH4(+) [RHEA:15889]
Step 6 of 9: imidazoleglycerol-phosphate dehydratase (EC 4.2.1.19). Genes: FCULG_00001522 (A0A2T4GQY8)
  D-erythro-1-(imidazol-4-yl)glycerol 3-phosphate = 3-(imidazol-4-yl)-2-oxopropyl phosphate + H2O [RHEA:11040]
Step 8 of 9: histidinol-phosphatase (EC 3.1.3.15). Genes: FCULG_00001031 (A0A2T4GJD7)
  L-histidinol phosphate + H2O = L-histidinol + phosphate [RHEA:14465]
